Serine biosynthesis in Thalassolituus oleivorans MIL-1

Genome GCF_000355675.1 (Gammaproteobacteria); 4 of 4 orthologous groups present.

- SerA, Phosphoglycerate dehydrogenase (COG0111; EC 1.1.1.95): TOL_RS09420 (WP_015487082.1, 380 aa), TOL_RS15660 (WP_015488349.1, 409 aa)
- SerC, Phosphoserine aminotransferase (COG1932; EC 2.6.1.52): TOL_RS11040 (WP_015487409.1, 360 aa)
- SerB, Phosphoserine phosphatase (COG0560; EC 3.1.3.3): TOL_RS03145 (WP_015485823.1, 223 aa), TOL_RS07795 (WP_015486776.1, 205 aa), TOL_RS14715 (WP_015488154.1, 402 aa), TOL_RS17405 (WP_015488689.1, 220 aa)
- GlyA, Glycine/serine hydroxymethyltransferase (COG0112; EC 2.1.2.1): TOL_RS15130 (WP_015488240.1, 420 aa)
